Pseudogracilibacillus_sp__MAG_01__testmultiplegenomes_RAST_fbamodel_SEED_model (TheMEMOLab/SalmonMicrobialGenomeAtlas_SMGA): Pantothenate and CoA biosynthesis
Organism: Pseudogracilibacillus sp.
7 reactions and 6 genes.
The model file names no subsystems; reactions are grouped by the subsystem or pathway that their identifiers have in BiGG, VMH, KEGG or MetaCyc, so a group may be only a fragment of its pathway.

1. CoA:apo-[acyl-carrier-protein] pantetheinephosphotransferase (rxn06023_c0), EC 2.7.8.-, 2.7.8.7
   CoA + apo-ACP <-> Adenosine 3-5-bisphosphate + ACP  (cytosol_0)
   Genes: Pseudogracilibacillus_sp._MAG_01__testmultiplegenomes.RAST.CDS.631

2. ATP:pantothenate 4'-phosphotransferase (rxn12510_c0), EC 2.7.1.33
   ATP + PAN -> ADP + H+ + 4-phosphopantothenate  (cytosol_0)
   Genes: Pseudogracilibacillus_sp._MAG_01__testmultiplegenomes.RAST.CDS.1540 or Pseudogracilibacillus_sp._MAG_01__testmultiplegenomes.RAST.CDS.1570

3. ATP:pantothenate 4'-phosphotransferase (rxn03047_c0), EC 2.7.1.33
   ATP + N-Pantothenoylcysteine -> ADP + H+ + (R)-4'-Phosphopantothenoyl-L-cysteine  (cytosol_0)
   Genes: Pseudogracilibacillus_sp._MAG_01__testmultiplegenomes.RAST.CDS.1540 or Pseudogracilibacillus_sp._MAG_01__testmultiplegenomes.RAST.CDS.1570

4. 5 10 Methylenetetrahydrofolate 3 methyl 2 oxobutanoate hydroxymethyltransferase (rxn00912_c0), EC 2.1.2.11
   H2O + 3-Methyl-2-oxobutanoate + 5-10-Methylenetetrahydrofolate <-> Tetrahydrofolate + 2-Dehydropantoate  (cytosol_0)
   Genes: Pseudogracilibacillus_sp._MAG_01__testmultiplegenomes.RAST.CDS.1327

5. ATP:pantothenate 4'-phosphotransferase (rxn02128_c0), EC 2.7.1.33, 2.7.1.34
   ATP + Pantetheine -> ADP + H+ + Phosphopantetheine  (cytosol_0)
   Genes: Pseudogracilibacillus_sp._MAG_01__testmultiplegenomes.RAST.CDS.1540 or Pseudogracilibacillus_sp._MAG_01__testmultiplegenomes.RAST.CDS.1570

6. ATP:pantetheine-4'-phosphate adenylyltransferase (rxn02175_c0), EC 2.7.7.3
   ATP + Phosphopantetheine -> PPi + Dephospho-CoA  (cytosol_0)
   Genes: Pseudogracilibacillus_sp._MAG_01__testmultiplegenomes.RAST.CDS.1683

7. ATP:dephospho-CoA 3'-phosphotransferase (rxn00100_c0), EC 2.7.1.24
   ATP + Dephospho-CoA -> ADP + CoA + H+  (cytosol_0)
   Genes: Pseudogracilibacillus_sp._MAG_01__testmultiplegenomes.RAST.CDS.135

Genes: Pseudogracilibacillus_sp._MAG_01__testmultiplegenomes.RAST.CDS.135, Pseudogracilibacillus_sp._MAG_01__testmultiplegenomes.RAST.CDS.1683, Pseudogracilibacillus_sp._MAG_01__testmultiplegenomes.RAST.CDS.631, Pseudogracilibacillus_sp._MAG_01__testmultiplegenomes.RAST.CDS.1540, Pseudogracilibacillus_sp._MAG_01__testmultiplegenomes.RAST.CDS.1570, Pseudogracilibacillus_sp._MAG_01__testmultiplegenomes.RAST.CDS.1327